Beta-alanine biosynthesis III

Organism: Cicer arietinum
Source: Plant Reactome R-CAR-1119297; GO: beta-alanine biosynthetic process (GO:0019483)

Inferred computationally, by protein orthology, from the curated rice pathway; names of forms and residue numbers follow that pathway's proteins.

Parent pathway: Amino acid biosynthesis

Steps, following the curated links (steps without a link are placed after those that make their inputs):

Reaction 1: Conversion of uracil to dihydrouracil
NADPH + Ura => 5,6-Dihydrouracil + NADP+
Takes place in: plastid stroma
Catalyst: Ca_16792, dihydropyrimidine dehydrogenase (NADP+) activity (EC 1.3.1.2)
Where:
  Ura = uracil

Reaction 2: Conversion of dihydrouracil to ureidopropionate
H2O + 5,6-Dihydrouracil => UPROP
Takes place in: cytosol
Catalyst: Ca_10188, dihydropyrimidinase activity (EC 3.5.2.2)
Where:
  UPROP = N-carbamoyl-beta-alaninate
Next: step 3

Reaction 3: Formation of Beta-alanine from ureidopropionate
H2O + UPROP => NH3 + CO2 + b-Ala
Takes place in: cytosol
Catalyst: Ca_05285, beta-ureidopropionase activity (EC 3.5.1.6)
Where:
  b-Ala = beta-alanine zwitterion
Leads on, in another pathway, to: Beta-alanine betaine biosynthesis

Genes (3): Ca_05285, Ca_10188, Ca_16792